DTTP biosynthesis in Limisphaera ngatamarikiensis

Class: Pyrimidine metabolism. Proteins placed by automatic annotation (unreviewed entries).

Member: thymidylate synthase (EC 2.1.1.45). Genes: thyA (G4L39_00380, A0A6M1RSU9)
  dUMP + (6R)-5,10-methylene-5,6,7,8-tetrahydrofolate = 7,8-dihydrofolate + dTMP [RHEA:12104]
